Pathway: Mismatch repair - Ascochyta rabiei
KEGG pathway arab03430
Organism: Ascochyta rabiei (Eukaryotes > Fungi > Ascomycetes > Dothideomycetes)
Genes are placed on KEGG's reference pathway by orthology. The organism may not use every step.
Class: Genetic Information Processing > Replication and repair

[Genes]
- EKO05_0004046: DNA helicase [K03657; EC 5.6.2.4]
- EKO05_0000969: ATP-binding mismatch repair protein [K10858]
- EKO05_0009207: DNA mismatch repair protein Mlh1 [K08734]
- EKO05_0004243: DNA mismatch repair protein msh6 [K08737]
- EKO05_0001193: MSH2 protein [K08735]
- EKO05_0008140: Mismatch repair protein msh3 [K08736]
- EKO05_0007525: DNA mismatch repair protein [K08739]
- EKO05_0006182: DNA replication factor C complex subunit Rfc1 [K10754]
- EKO05_0001940: Subunit of heteropentameric Replication factor C (RF-C) [K10755]
- EKO05_0008604: replication factor C subunit 4 [K10755]
- EKO05_0002854: Subunit of heteropentameric Replication factor C (RF-C) [K10756]
- EKO05_0006307: Replication factor C (RF-C) subunit [K10756]
- EKO05_0001863: proliferating cell nuclear antigen [K04802]
- EKO05_0009826: Rad2 nuclease [K10746; EC 3.1.-.-]
- EKO05_0000568: Replication factor A protein 1 [K07466]
- EKO05_0001517: Replication factor A protein 2 [K10739]
- EKO05_0007608: uncharacterized protein [K10740]
- EKO05_0007659: DNA-directed DNA polymerase [K02327; EC 2.7.7.7]
- EKO05_0008031: DNA polymerase delta small subunit Cdc1 [K02328]
- EKO05_0009277: uncharacterized protein [K03505]
- EKO05_0001761: uncharacterized protein [K10747; EC 6.5.1.1, 6.5.1.6, 6.5.1.7]
